FAD biosynthesis in Brachypodium distachyon

Class: Cofactor biosynthesis. Proteins placed by automatic annotation (unreviewed entries).

Other members. Genes: LOC100834038 (A0A2K2DI54)
